IMP biosynthesis via de novo pathway in Neosynechococcus sphagnicola sy1

Class: Purine metabolism. Proteins placed by automatic annotation (unreviewed entries).

Sub-pathway: N(1)-(5-phospho-D-ribosyl)glycinamide from 5-phospho-alpha-D-ribose 1-diphosphate
Step 1 of 2: amidophosphoribosyltransferase (EC 2.4.2.14). Genes: purF (DO97_03655, A0A098TKM3)
  5-phospho-beta-D-ribosylamine + L-glutamate + diphosphate = 5-phospho-alpha-D-ribose 1-diphosphate + L-glutamine + H2O [RHEA:14905]
Step 2 of 2: phosphoribosylamine--glycine ligase (EC 6.3.4.13). Genes: purD (DO97_02705, A0A098TQ85)
  5-phospho-beta-D-ribosylamine + glycine + ATP = N(1)-(5-phospho-beta-D-ribosyl)glycinamide + ADP + phosphate + H(+) [RHEA:17453]

Sub-pathway: N(2)-formyl-N(1)-(5-phospho-D-ribosyl)glycinamide from N(1)-(5-phospho-D-ribosyl)glycinamide (10-formyl THF route)
Step 1 of 1: phosphoribosylglycinamide formyltransferase 1 (EC 2.1.2.2). Genes: purN (DO97_12490, A0A098TJ58)
  N(1)-(5-phospho-beta-D-ribosyl)glycinamide + (6R)-10-formyltetrahydrofolate = N(2)-formyl-N(1)-(5-phospho-beta-D-ribosyl)glycinamide + (6S)-5,6,7,8-tetrahydrofolate + H(+) [RHEA:15053]

Sub-pathway: 5-amino-1-(5-phospho-D-ribosyl)imidazole from N(2)-formyl-N(1)-(5-phospho-D-ribosyl)glycinamide
Step 1 of 2: phosphoribosylformylglycinamidine synthase (EC 6.3.5.3). Genes: purS (DO97_07615, A0A098TNY4)
  N(2)-formyl-N(1)-(5-phospho-beta-D-ribosyl)glycinamide + L-glutamine + ATP + H2O = 2-formamido-N(1)-(5-O-phospho-beta-D-ribosyl)acetamidine + L-glutamate + ADP + phosphate + H(+) [RHEA:17129]

Sub-pathway: 5-amino-1-(5-phospho-D-ribosyl)imidazole-4-carboxylate from 5-amino-1-(5-phospho-D-ribosyl)imidazole (N5-CAIR route)
Step 2 of 2: 5-(carboxyamino)imidazole ribonucleotide mutase (EC 5.4.99.18). Genes: purE (DO97_11815, A0A098TMQ6)
  5-carboxyamino-1-(5-phospho-D-ribosyl)imidazole + H(+) = 5-amino-1-(5-phospho-D-ribosyl)imidazole-4-carboxylate [RHEA:13193]

Sub-pathway: 5-amino-1-(5-phospho-D-ribosyl)imidazole-4-carboxamide from 5-amino-1-(5-phospho-D-ribosyl)imidazole-4-carboxylate
Step 1 of 2: phosphoribosylaminoimidazolesuccinocarboxamide synthase (EC 6.3.2.6). Genes: purC (DO97_08825, A0A098TJL4)
  5-amino-1-(5-phospho-D-ribosyl)imidazole-4-carboxylate + L-aspartate + ATP = (2S)-2-[5-amino-1-(5-phospho-beta-D-ribosyl)imidazole-4-carboxamido]succinate + ADP + phosphate + 2 H(+) [RHEA:22628]
Step 2 of 2: adenylosuccinate lyase (EC 4.3.2.2). Genes: DO97_10035 (A0A098TSK3)
  N(6)-(1,2-dicarboxyethyl)-AMP = fumarate + AMP [RHEA:16853]
  (2S)-2-[5-amino-1-(5-phospho-beta-D-ribosyl)imidazole-4-carboxamido]succinate = 5-amino-1-(5-phospho-beta-D-ribosyl)imidazole-4-carboxamide + fumarate [RHEA:23920]

Sub-pathway: formate from 10-formyl-5,6,7,8-tetrahydrofolate
Step 1 of 1: formyltetrahydrofolate deformylase (EC 3.5.1.10). Genes: purU (DO97_13160, A0A098THK1)
  (6R)-10-formyltetrahydrofolate + H2O = (6S)-5,6,7,8-tetrahydrofolate + formate + H(+) [RHEA:19833]
